# Cell cycle organisation > DNA replication > telomere replication > telomerase ribonucleoprotein complex > reverse transcriptase protein component TERT

Organism: Eragrostis curvula
Source: MapMan bin assignment (PLAZA 5.0)

Genes assigned to this bin (2):
- EJB05_03046
- EJB05_57678

Identifier: 13.2.5.1.1
Parent bin: Cell cycle organisation > DNA replication > telomere replication > telomerase ribonucleoprotein complex
